Organism: Tripterygium wilfordii
Source: MapMan bin assignment (PLAZA 5.0)

Genes assigned to this bin (3):
- TWI38G1569
- TWI38G1856
- TWI39G0061

MapMan bin: Vesicle trafficking > ER export trafficking > vesicle tethering > TRAPP-I tethering complex > component TRAPPC3/BET3
Identifier: 22.1.3.1.3
Parent bin: Vesicle trafficking > ER export trafficking > vesicle tethering > TRAPP-I tethering complex
